Organism: Homo sapiens
Evidence: text mining, prediction, high-throughput screens or automatic expansion of pathway diagrams; not curated as such by hand

Text-mined or predicted regulation:
- SP3 (Transcription factor Sp3) induces transcription of [this gene product] [ExTRI; PMID 15297375, 9321833]
- DLX4 (Homeobox protein DLX-4) induces transcription of [this gene product] [ExTRI; PMID 7890673]
- GTF3A (Transcription factor IIIA) induces transcription of [this gene product] [ExTRI; PMID 17984069]
- MYC (Myc proto-oncogene protein) induces transcription of [this gene product] [ExTRI, GEREDB; PMID 1755845]
- MYF5 (Myogenic factor 5) induces transcription of [this gene product] [ExTRI, GEREDB; PMID 11060232]
- PURA (Transcriptional activator protein Pur-alpha) induces transcription of [this gene product] [GEREDB; PMID 15777709]
- Transcription factors without a cited paper, each regulates transcription of [this gene product]: CTCF, ESR1, HNF4A, MITF, STAT1, TFAP2C, ZNF263 [PAZAR, DoRothEA confidence D]; CTCFL, CXXC4, KDM5B, KLF9, NRF1, SOX9 [ReMap, DoRothEA confidence D]; E2F1 [PAZAR, ReMap, DoRothEA confidence B]; ZNF740 [JASPAR, ReMap, DoRothEA confidence C]

Target: PDGFA
Identifier: P04085
Protein name: Platelet-derived growth factor subunit A